Organism: Domibacillus antri. Proteins placed by automatic annotation (unreviewed entries).

Sub-pathway: L-homoserine from L-aspartate
Step 1 of 3: aspartate kinase (EC 2.7.2.4). Genes: BTO30_07360 (A0A1Q8Q697), BTO30_01310 (A0A1Q8Q9W3)
  L-aspartate + ATP = 4-phospho-L-aspartate + ADP [RHEA:23776]
Step 2 of 3: aspartate-semialdehyde dehydrogenase (EC 1.2.1.11). Genes: asd (BTO30_07365, A0A1Q8Q623)
  L-aspartate 4-semialdehyde + phosphate + NADP(+) = 4-phospho-L-aspartate + NADPH + H(+) [RHEA:24284]
Step 3 of 3: homoserine dehydrogenase (EC 1.1.1.3). Genes: BTO30_09340 (A0A1Q8Q581)
  L-homoserine + NADP(+) = L-aspartate 4-semialdehyde + NADPH + H(+) [RHEA:15761]

Sub-pathway: L-methionine from L-homocysteine (MetH route)
Step 1 of 1: methionine synthase (EC 2.1.1.13). Genes: BTO30_03380 (A0A1Q8Q8G5)
  (6S)-5-methyl-5,6,7,8-tetrahydrofolate + L-homocysteine = (6S)-5,6,7,8-tetrahydrofolate + L-methionine [RHEA:11172]

Sub-pathway: O-acetyl-L-homoserine from L-homoserine
Step 1 of 1: homoserine O-acetyltransferase (EC 2.3.1.31). Genes: metAA (BTO30_03620, A0A1Q8Q8J0)
  L-homoserine + acetyl-CoA = O-acetyl-L-homoserine + CoA [RHEA:13701]

Pathway: L-methionine biosynthesis via de novo pathway (amino-acid biosynthesis) in Domibacillus antri.
